7,8-dihydroneopterin triphosphate biosynthesis in Sinorhizobium mexicanum

Class: Cofactor biosynthesis. Proteins placed by automatic annotation (unreviewed entries).

Sub-pathway: 7,8-dihydroneopterin triphosphate from GTP
Step 1 of 1: GTP cyclohydrolase I (EC 3.5.4.16). Genes: folE (FKV68_07630, A0A859QS09)
  GTP + H2O = 7,8-dihydroneopterin 3'-triphosphate + formate + H(+) [RHEA:17473]
